Organism: Tarenaya hassleriana
Source: MapMan bin assignment (PLAZA 5.0)

Genes assigned to this bin (1):
- THA.LOC104819890

MapMan bin: Protein translocation > chloroplast > inner envelope TIC translocation system > TOC-TIC interconnecting protein (Tic236)
Identifier: 23.1.3.7
Parent bin: Protein translocation > chloroplast > inner envelope TIC translocation system
